IMP biosynthesis via de novo pathway in Gonapodya prolifera JEL478

Class: Purine metabolism. Proteins placed by automatic annotation (unreviewed entries).

Sub-pathway: 5-amino-1-(5-phospho-D-ribosyl)imidazole from N(2)-formyl-N(1)-(5-phospho-D-ribosyl)glycinamide
Step 1 of 2: phosphoribosylformylglycinamidine synthase (EC 6.3.5.3). Genes: M427DRAFT_130564 (A0A139AZ90)
  N(2)-formyl-N(1)-(5-phospho-beta-D-ribosyl)glycinamide + L-glutamine + ATP + H2O = 2-formamido-N(1)-(5-O-phospho-beta-D-ribosyl)acetamidine + L-glutamate + ADP + phosphate + H(+) [RHEA:17129]
Step 2 of 2: phosphoribosylformylglycinamidine cyclo-ligase (EC 6.3.3.1); phosphoribosylamine--glycine ligase (EC 6.3.4.13). Genes: M427DRAFT_499108 (A0A139AWN5)
  2-formamido-N(1)-(5-O-phospho-beta-D-ribosyl)acetamidine + ATP = 5-amino-1-(5-phospho-beta-D-ribosyl)imidazole + ADP + phosphate + H(+) [RHEA:23032]
  5-phospho-beta-D-ribosylamine + glycine + ATP = N(1)-(5-phospho-beta-D-ribosyl)glycinamide + ADP + phosphate + H(+) [RHEA:17453]

Sub-pathway: 5-amino-1-(5-phospho-D-ribosyl)imidazole-4-carboxylate from 5-amino-1-(5-phospho-D-ribosyl)imidazole (carboxylase route)
Step 1 of 1: phosphoribosylaminoimidazole carboxylase (EC 4.1.1.21). Genes: M427DRAFT_125802 (A0A139A709)
  5-amino-1-(5-phospho-D-ribosyl)imidazole-4-carboxylate + H(+) = 5-amino-1-(5-phospho-beta-D-ribosyl)imidazole + CO2 [RHEA:10792]

Sub-pathway: 5-amino-1-(5-phospho-D-ribosyl)imidazole-4-carboxamide from 5-amino-1-(5-phospho-D-ribosyl)imidazole-4-carboxylate
Step 2 of 2: adenylosuccinate lyase (EC 4.3.2.2). Genes: M427DRAFT_29274 (A0A139AQK9)
  N(6)-(1,2-dicarboxyethyl)-AMP = fumarate + AMP [RHEA:16853]
  (2S)-2-[5-amino-1-(5-phospho-beta-D-ribosyl)imidazole-4-carboxamido]succinate = 5-amino-1-(5-phospho-beta-D-ribosyl)imidazole-4-carboxamide + fumarate [RHEA:23920]

Sub-pathway: N(1)-(5-phospho-D-ribosyl)glycinamide from 5-phospho-alpha-D-ribose 1-diphosphate
Step 1 of 2: amidophosphoribosyltransferase (EC 2.4.2.14). Genes: M427DRAFT_51848 (A0A139AVY3)
  5-phospho-beta-D-ribosylamine + L-glutamate + diphosphate = 5-phospho-alpha-D-ribose 1-diphosphate + L-glutamine + H2O [RHEA:14905]

Not placed at a step:
Other members. Genes: M427DRAFT_30632 (A0A139AKW8), M427DRAFT_119430 (A0A139AVX4)
